Lipoprotein biosynthesis (signal peptide cleavage) in Paracoccus seriniphilus

Class: Protein modification. Proteins placed by automatic annotation (unreviewed entries).

Other members. Genes: lspA (SAMN05444959_11445, A0A239Q179)
